A KEGG organism pathway
Organism: Pyrobaculum aerophilum (Prokaryotes > Archaea > Thermoproteota > Pyrobaculum)
Genes are placed on KEGG's reference pathway by orthology. The organism may not use every step.

[Reactions]
  Acetoacetyl-CoA => Acetyl-CoA. 2 Acetyl-CoA <=> CoA + Acetoacetyl-CoA (R00238, EC 2.3.1.9). Catalysed by acetyl-CoA C-acetyltransferase: PAE1220, PAE1377, PAE2183, PAE2471, PAE2486, PAE2488.
  Enzyme N6-(dihydrolipoyl)lysine => Enzyme N6-(lipoyl)lysine. Enzyme N6-(dihydrolipoyl)lysine + NAD+ <=> Enzyme N6-(lipoyl)lysine + NADH + H+ (R07618, EC 1.8.1.4). Catalysed by dihydrolipoyl dehydrogenase: PAE2649.
  4-Trimethylammoniobutanal => 4-Trimethylammoniobutanoate. 4-Trimethylammoniobutanal + NAD+ + H2O <=> 4-Trimethylammoniobutanoate + NADH + H+ (R03283, EC 1.2.1.3). Catalysed by aldehyde dehydrogenase (NAD+): PAE2480.

This pathway is Lysine degradation - Pyrobaculum aerophilum.
KEGG pathway pai00310
Class: Metabolism > Amino acid metabolism
